Betaine biosynthesis via choline pathway in Sediminibacillus halophilus

Class: Amine and polyamine biosynthesis. Proteins placed by automatic annotation (unreviewed entries).

Sub-pathway: betaine from betaine aldehyde
Step 1 of 1: betaine-aldehyde dehydrogenase (EC 1.2.1.8); choline dehydrogenase (EC 1.1.99.1). Genes: betA (SAMN05216244_3048, A0A1G9UYC8)
  betaine aldehyde + NAD(+) + H2O = glycine betaine + NADH + 2 H(+) [RHEA:15305]
  choline + A = betaine aldehyde + AH2 [RHEA:17433]
